Organism: Maritalea myrionectae HL2708#5, genome GCF_003433515.1 (Alphaproteobacteria); 6 of 11 orthologous groups of one pathway present.

- ThiC, 4-amino-2-methyl-5-hydroxymethylpyrimidine (HMP) synthase ThiC (COG0422; EC 4.1.99.17): MXMO3_RS05280 (WP_117395190.1, 599 aa)
- ThiD, Hydroxymethylpyrimidine/phosphomethylpyrimidine kinase (COG0351; EC 2.7.1.49;EC 2.7.4.7): MXMO3_RS05310 (WP_117395195.1, 235 aa)
- ThiS, Sulfur carrier protein ThiS (COG2104): MXMO3_RS05290 (WP_117395192.1, 65 aa)
- ThiE, Thiamine monophosphate synthase (COG0352; EC 2.5.1.3): MXMO3_RS03900 (WP_117395004.1, 196 aa), MXMO3_RS05300 (WP_117395194.1, 196 aa)
- ThiG, Thiazole synthase ThiGH, ThiG subunit (COG2022; EC 2.8.1.10): MXMO3_RS05295 (WP_205468119.1, 256 aa)
- ThiN, Thiamine pyrophosphokinase (COG1564; EC 2.7.6.2): MXMO3_RS04210 (WP_117395040.1, 236 aa)
Not found in this genome: ThiI (COG0301), ThiH (COG1060), ThiL (COG0611), ThiM (COG2145), ThiR (COG1992)

Pathway or system: Thiamine biosynthesis.
